A KEGG organism pathway
Organism: Apteryx rowi (Okarito brown kiwi) (Eukaryotes > Animals > Birds > Palaeognathae)
Projected from a reference pathway through KEGG orthologs, so not all of it need apply to this organism.

Interactions and regulation (reference wiring, genes placed by orthology):
TNFRSF14 activates TRAF2/TRAF5.
TRAF2/TRAF5 acts indirectly on CHUK/IKBKB/112977217 [IKBKA] (phosphorylation).
CHUK/IKBKB/112977217 [IKBKA] phosphorylates NFKBIA.
ITGB3 activates SRC.
SRC activates SYK.
SYK activates CARD9.
112976729 [TLR2]/112976730 [TLR2]/112967647 [TLR2] activates MYD88.
MYD88 activates the complex of IRAK4 + TRAF6.
The complex of IRAK4 + TRAF6 activates CHUK/112977217 [IKBKA] and the complex of TAB2/112965723 [MAP3K7IP1] + MAP3K7.
The complex of TAB2/112965723 [MAP3K7IP1] + MAP3K7 activates CHUK/IKBKB/112977217 [IKBKA].
CHUK/112977217 [IKBKA] activates IRF7.
IRF7 induces expression of 112969822 [IFNA]/112978363 [IFNA] and 112976152 [IFNB].
NFKB1 induces expression of BIRC2 and NFKB1.
C3 binds C5.
TLR3 activates 112966772 [TRIF].
112966772 [TRIF] activates the complex of IRAK4 + TRAF6.
NFKB1 induces expression of 112975327 [IL1B], 112968624 [CCL5]/112968638 [CCL5], IL6 and IL12A/IL12B.
RIGI activates MAVS.
MAVS activates the complex of IRAK4 + TRAF6 and TRAF3.
TRAF3 activates the complex of IKBKE + TBK1.
The complex of IKBKE + TBK1 activates IRF7 by phosphorylation.
IFIH1 activates MAVS.
CGAS activates Cyclic GMP-AMP.
Cyclic GMP-AMP activates STING1.
STING1 binds TBK1.
TBK1 activates IRF7.
EIF2AK1 group (EIF2AK1, EIF2AK2, EIF2AK3, EIF2AK4) phosphorylates EIF2S1.
PPP1CA/PPP1CC/PPP1CB inhibits EIF2S1 by dephosphorylation.
2-5A activates RNASEL.
112969822 [IFNA]/112978363 [IFNA]/112976152 [IFNB] activates IFNAR1/IFNAR2.
IFNAR1/IFNAR2 binds JAK1/TYK2.
JAK1/TYK2 activates STAT1/STAT2 by phosphorylation.
STAT1/STAT2 induces expression of EIF2AK1 group.
IFNG activates IFNGR1/IFNGR2.
IFNGR1/IFNGR2 binds JAK1/JAK2.
JAK1/JAK2 activates STAT1 by phosphorylation.
STAT1 induces expression of EIF2AK1 group.
SOCS3 inhibits JAK1/TYK2.
The complex of 112961738 [ABCB3]/112961787 [ABCB3]/112963223 [ABCB3] + TAPBP binds the complex of PDIA3 + 112965958 [CALR].
The complex of PDIA3 + 112965958 [CALR] binds 112962885 [MHC1] group (112962885 [MHC1], 112966136 [MHC1], 112962344 [MHC1], 112963225 [MHC1], 112963733 [MHC1], 112963734 [MHC1]).
112962885 [MHC1] group binds B2M.
CD74 binds 112963740 [MHC2] group (112963740 [MHC2], 112963806 [MHC2], 112963807 [MHC2], 112965201 [MHC2], 112966631 [MHC2], 112966632 [MHC2], 112961735 [MHC2], 112961741 [MHC2], 112961742 [MHC2], 112962247 [MHC2], 112962249 [MHC2]).
SRPK1 activates SRSF1 group (SRSF1, SRSF2, SRSF3, SRSF4, SRSF6, SRSF5, SRSF7, 112963660 [SRSF4_5_6]) by phosphorylation.
SRSF1 group has lost its interaction with NXF1.
PIK3CA group (PIK3CA, PIK3CD, PIK3CB, PIK3R1, PIK3R2, 112976037 [PIK3R1_2_3]) activates Phosphatidylinositol-3,4,5-trisphosphate.
Phosphatidylinositol-3,4,5-trisphosphate activates AKT1/AKT2/AKT3.
AKT1/AKT2/AKT3 inhibits the complex of TSC1 + TSC2.
The complex of TSC1 + TSC2 inhibits RHEB.
RHEB activates MTOR.
MTOR inhibits EIF4EBP1.
FASLG activates FAS.
FAS activates FADD.
FADD activates CASP8/112976426 [CASP8].
CASP8/112976426 [CASP8] activates CASP3 and BID.
BID activates BAK1.
BAK1 activates 112970720 [CYC]/112966553 [CYC].
112970720 [CYC]/112966553 [CYC] activates CASP9.
CASP9 activates CASP3.
TNFRSF1A indirectly activates TRADD.
TRADD activates FADD.
BCL2 inhibits BAK1.
APAF1 activates CASP9.

Genes:
TNFRSF14 (112975460): tumor necrosis factor receptor superfamily member 14 isoform X1 [K05152]
TRAF2 (112969740): TNF receptor-associated factor 2 isoform X1 [K03173; EC 2.3.2.27]
TRAF5 (112969242): TNF receptor-associated factor 5 isoform X1 [K09849]
IKBKB (112974186): inhibitor of nuclear factor kappa-B kinase subunit beta [K07209; EC 2.7.11.10]
112977217: inhibitor of nuclear factor kappa-B kinase subunit alpha-like [K04467; EC 2.7.11.10]
CHUK (112962239): inhibitor of nuclear factor kappa-B kinase subunit alpha isoform X1 [K04467; EC 2.7.11.10]
NFKBIA (112977918): NF-kappa-B inhibitor alpha [K04734]
NFKB1 (112972215): nuclear factor NF-kappa-B p105 subunit isoform X1 [K02580]
BIRC2 (112971955): baculoviral IAP repeat-containing protein 2 isoform X1 [K16060]
NECTIN1 (112969573): nectin-1 [K06081]
112971693: poliovirus receptor homolog [K06531]
112970089: tyrosine-protein phosphatase non-receptor type 11-like [K07293; EC 3.1.3.48]
PTPN11 (112963349): tyrosine-protein phosphatase non-receptor type 11 isoform X1 [K07293; EC 3.1.3.48]
ITGB3 (112962770): integrin beta-3 [K06493]
SRC (112971417): proto-oncogene tyrosine-protein kinase Src [K05704; EC 2.7.10.2]
SYK (112974204): tyrosine-protein kinase SYK isoform X1 [K05855; EC 2.7.10.2]
CARD9 (112964351): caspase recruitment domain-containing protein 9 isoform X1 [K12794]
112976152: interferon-like [K05415]
C3 (112960884): complement C3 [K03990]
C5 (112964306): complement C5 [K03994]
112976729: toll-like receptor 2 type-2 isoform X1 [K10159]
112976730: toll-like receptor 2 type-2 isoform X1 [K10159]
112967647: toll-like receptor 2 type-2 [K10159]
MYD88 (112978275): myeloid differentiation primary response protein MyD88 [K04729]
IRF7 (112962692): interferon regulatory factor 7 [K09447]
TLR3 (112960486): toll-like receptor 3 [K05401]
112966772: TIR domain-containing adapter molecule 1-like isoform X1 [K05842]
IRAK4 (112976393): interleukin-1 receptor-associated kinase 4 isoform X1 [K04733; EC 2.7.11.1]
TRAF6 (112960908): TNF receptor-associated factor 6 [K03175; EC 2.3.2.27]
MAP3K7 (112963613): mitogen-activated protein kinase kinase kinase 7 isoform X1 [K04427; EC 2.7.11.25]
112965723: TGF-beta-activated kinase 1 and MAP3K7-binding protein 1 isoform X1 [K04403]
TAB2 (112974544): TGF-beta-activated kinase 1 and MAP3K7-binding protein 2 [K04404]
112975327: interleukin-1 beta-like isoform X1 [K04519]
112968624: C-C motif chemokine 5-like [K12499]
112968638: C-C motif chemokine 5-like [K12499]
IL6 (112974163): interleukin-6 [K05405]
IL12A (112961972): interleukin-12 subunit alpha [K05406]
IL12B (112978176): interleukin-12 subunit beta [K05425]
RIGI (112963181): LOW QUALITY PROTEIN: probable ATP-dependent RNA helicase DDX58 [K12646; EC 5.6.2.6]
IFIH1 (112972046): interferon-induced helicase C domain-containing protein 1 isoform X1 [K12647; EC 5.6.2.6]
MAVS (112969435): mitochondrial antiviral-signaling protein isoform X1 [K12648]
TRAF3 (112972701): TNF receptor-associated factor 3 isoform X1 [K03174]
IKBKE (112971687): inhibitor of nuclear factor kappa-B kinase subunit epsilon isoform X1 [K07211; EC 2.7.11.10]
TBK1 (112968150): serine/threonine-protein kinase TBK1 [K05410; EC 2.7.11.10]
112969822: interferon alpha-10-like [K05414]
112978363: interferon beta-like [K05414]
CGAS (112977541): cyclic GMP-AMP synthase [K17834; EC 2.7.7.86]
STING1 (112967099): stimulator of interferon genes protein [K12654]
PPP1CA (112967082): serine/threonine-protein phosphatase PP1-alpha catalytic subunit [K06269; EC 3.1.3.16]
PPP1CC (112962507): serine/threonine-protein phosphatase PP1-gamma catalytic subunit isoform X1 [K06269; EC 3.1.3.16]
PPP1CB (112962905): serine/threonine-protein phosphatase PP1-beta catalytic subunit [K06269; EC 3.1.3.16]
EIF2AK1 (112974207): eukaryotic translation initiation factor 2-alpha kinase 1 [K16194; EC 2.7.11.1]
EIF2AK2 (112973366): interferon-induced, double-stranded RNA-activated protein kinase isoform X1 [K16195; EC 2.7.11.1]
EIF2AK3 (112965557): eukaryotic translation initiation factor 2-alpha kinase 3 [K08860; EC 2.7.11.1]
EIF2AK4 (112977873): eIF-2-alpha kinase GCN2 isoform X1 [K16196; EC 2.7.11.1]
EIF2S1 (112975010): eukaryotic translation initiation factor 2 subunit 1 [K03237]
EIF2B1 (112962499): translation initiation factor eIF-2B subunit alpha [K03239]
EIF2B2 (112960519): translation initiation factor eIF-2B subunit beta isoform X1 [K03754]
EIF2B3 (112975970): translation initiation factor eIF-2B subunit gamma isoform X1 [K03241]
EIF2B4 (112977556): translation initiation factor eIF-2B subunit delta [K03680]
EIF2B5 (112968504): translation initiation factor eIF-2B subunit epsilon isoform X1 [K03240]
RNASEL (112975073): 2-5A-dependent ribonuclease [K01165]
HCFC1 (112962728): host cell factor 1 [K14966]
HCFC2 (112961514): host cell factor 2 isoform X1 [K27390]
POU2F3 (112969579): POU domain, class 2, transcription factor 3 [K09364]
POU2F1 (112974436): POU domain, class 2, transcription factor 1 isoform X1 [K09364]
IFNAR1 (112971829): interferon alpha/beta receptor 1 isoform X1 [K05130]
IFNAR2 (112971838): interferon alpha/beta receptor 2 isoform X1 [K05131]
SOCS3 (112974765): suppressor of cytokine signaling 3 [K04696]
JAK1 (112970278): tyrosine-protein kinase JAK1 isoform X1 [K11217; EC 2.7.10.2]
TYK2 (112962009): non-receptor tyrosine-protein kinase TYK2 [K11219; EC 2.7.10.2]
STAT1 (112978333): signal transducer and activator of transcription 1-alpha/beta [K11220]
STAT2 (112974309): LOW QUALITY PROTEIN: signal transducer and activator of transcription 2 [K11221]
112977411: zinc finger protein 250-like isoform X1 [K09228]
112978522: LOW QUALITY PROTEIN: zinc finger protein 585A-like [K09228]
112967113: zinc finger protein 345-like [K09228]
112961754: zinc finger protein 25-like [K09228]
112973580: zinc finger protein 436-like [K09228]
112969260: zinc finger protein 271-like [K09228]
112962872: zinc finger protein 62-like [K09228]
112977390: uncharacterized protein LOC112977390 [K09228]
112977391: uncharacterized protein LOC112977391 [K09228]
IFNG (112970486): interferon gamma [K04687]
IFNGR1 (112971129): LOW QUALITY PROTEIN: interferon gamma receptor 1 [K05132]
IFNGR2 (112971821): interferon gamma receptor 2 isoform X1 [K05133]
JAK2 (112974545): tyrosine-protein kinase JAK2 isoform X1 [K04447; EC 2.7.10.2]
DAXX (112962961): death domain-associated protein 6 [K02308]
112967281: protein PML-like isoform X1 [K10054; EC 2.3.2.-]
PML (112967292): protein PML isoform X1 [K10054; EC 2.3.2.-]
112961738: LOW QUALITY PROTEIN: antigen peptide transporter 2-like [K05654; EC 7.4.2.14]
112961787: LOW QUALITY PROTEIN: antigen peptide transporter 2-like [K05654; EC 7.4.2.14]
112963223: antigen peptide transporter 2-like [K05654; EC 7.4.2.14]
TAPBP (112965193): tapasin [K08058]
PDIA3 (112976292): protein disulfide-isomerase A3 isoform X1 [K08056; EC 5.3.4.1]
112965958: calreticulin-like [K08057]
112962885: LOW QUALITY PROTEIN: class I histocompatibility antigen, F10 alpha chain-like [K06751]
112966136: class I histocompatibility antigen, F10 alpha chain-like [K06751]
112962344: class I histocompatibility antigen, F10 alpha chain-like [K06751]
112963225: class I histocompatibility antigen, F10 alpha chain-like [K06751]
112963733: class I histocompatibility antigen, F10 alpha chain-like [K06751]
112963734: class I histocompatibility antigen, F10 alpha chain-like [K06751]
B2M (112967236): beta-2-microglobulin [K08055]
112963740: HLA class II histocompatibility antigen, DR alpha chain-like isoform X1 [K06752]
112963806: class II histocompatibility antigen, B-L beta chain-like [K06752]
112963807: HLA class II histocompatibility antigen, DQ alpha 1 chain-like [K06752]
112965201: rano class II histocompatibility antigen, A beta chain-like [K06752]
112966631: LOW QUALITY PROTEIN: HLA class II histocompatibility antigen, DR alpha chain-like [K06752]
112966632: LOW QUALITY PROTEIN: class II histocompatibility antigen, B-L beta chain-like [K06752]
112961735: class II histocompatibility antigen, B-L beta chain-like [K06752]
112961741: class II histocompatibility antigen, B-L beta chain-like isoform X1 [K06752]
112961742: class II histocompatibility antigen, M beta 1 chain-like [K06752]
112962247: HLA class II histocompatibility antigen, DR alpha chain-like [K06752]
112962249: DLA class II histocompatibility antigen, DR-1 beta chain-like [K06752]
CD74 (112964716): HLA class II histocompatibility antigen gamma chain isoform X1 [K06505]
PIK3CA (112963723): phosphatidylinositol 4,5-bisphosphate 3-kinase catalytic subunit alpha isoform isoform X1 [K00922; EC 2.7.1.153]
PIK3CD (112970036): phosphatidylinositol 4,5-bisphosphate 3-kinase catalytic subunit delta isoform isoform X1 [K00922; EC 2.7.1.153]
PIK3CB (112972913): phosphatidylinositol 4,5-bisphosphate 3-kinase catalytic subunit beta isoform [K00922; EC 2.7.1.153]
PIK3R1 (112969925): phosphatidylinositol 3-kinase regulatory subunit alpha isoform X1 [K02649]
112976037: phosphatidylinositol 3-kinase regulatory subunit gamma isoform X1 [K02649]
PIK3R2 (112966717): phosphatidylinositol 3-kinase regulatory subunit beta [K02649]
AKT1 (112970977): RAC-alpha serine/threonine-protein kinase isoform X1 [K04456; EC 2.7.11.1]
AKT2 (112960994): RAC-beta serine/threonine-protein kinase [K04456; EC 2.7.11.1]
AKT3 (112973733): RAC-gamma serine/threonine-protein kinase isoform X1 [K04456; EC 2.7.11.1]
TSC1 (112964238): hamartin isoform X1 [K07206]
TSC2 (112975465): tuberin isoform X1 [K07207]
RHEB (112978257): GTP-binding protein Rheb isoform X1 [K07208]
MTOR (112970098): serine/threonine-protein kinase mTOR isoform X1 [K07203; EC 2.7.11.1]
EIF4EBP1 (112965456): eukaryotic translation initiation factor 4E-binding protein 1 [K07205]
SRPK1 (112961429): SRSF protein kinase 1 isoform X1 [K15409; EC 2.7.11.1]
SRSF1 (112973544): serine/arginine-rich splicing factor 1 [K12890]
SRSF2 (112977707): serine/arginine-rich splicing factor 2 [K12891]
SRSF3 (112961448): serine/arginine-rich splicing factor 3 [K12892]
SRSF4 (112971162): serine/arginine-rich splicing factor 4 isoform X1 [K12893]
SRSF6 (112968461): serine/arginine-rich splicing factor 6 isoform X1 [K12893]
112963660: serine/arginine-rich splicing factor 5-like isoform X1 [K12893]
SRSF5 (112963667): serine/arginine-rich splicing factor 5 isoform X1 [K12893]
SRSF7 (112973160): serine/arginine-rich splicing factor 7 isoform X1 [K12896]
NXF1 (112961129): nuclear RNA export factor 1 [K14284]
ALYREF (112974795): THO complex subunit 4 [K12881]
FASLG (112977130): tumor necrosis factor ligand superfamily member 6 [K04389]
FAS (112975229): tumor necrosis factor receptor superfamily member 6 [K04390]
TNFRSF1A (112965943): tumor necrosis factor receptor superfamily member 1A [K03158]
TRADD (112976683): tumor necrosis factor receptor type 1-associated DEATH domain protein [K03171]
FADD (112977257): FAS-associated death domain protein [K02373]
CASP8 (112976408): caspase-8 [K04398; EC 3.4.22.61]
112976426: caspase-8-like isoform X1 [K04398; EC 3.4.22.61]
BID (112968292): BH3-interacting domain death agonist isoform X1 [K04726]
BAK1 (112961412): bcl-2 homologous antagonist/killer isoform X1 [K14021]
BCL2 (112972797): apoptosis regulator Bcl-2 isoform X1 [K02161]
BCL2L1 (112965948): bcl-2-like protein 1 [K04570]
112970720: cytochrome c, somatic-like [K08738]
112966553: cytochrome c [K08738]
APAF1 (112974840): apoptotic protease-activating factor 1 isoform X1 [K02084]
CASP9 (112966867): caspase-9 [K04399; EC 3.4.22.62]
CASP3 (112974750): caspase-3 isoform X1 [K02187; EC 3.4.22.56]

Name of this pathway: Herpes simplex virus 1 infection - Apteryx rowi (Okarito brown kiwi)
KEGG pathway arow05168
Class: Human Diseases > Infectious disease: viral
